Organism: Dioscorea dumetorum
Source: MapMan bin assignment (PLAZA 5.0)

Membrane fusogen (3):
DDU002G0094, DDU736G0013, DDU736G0017

Factor (1):
DDU274G0408

Adhesion factor (1):
DDU500G0163

Interaction factor (3):
DDU526G0060 DDU879G0045 DDU889G0033

MapMan bin: Cell cycle organisation > germline development > gamete fusion
Identifier: 13.7.2
Parent bin: Cell cycle organisation > germline development
Child terms with annotated genes: Cell cycle organisation > germline development > gamete fusion > gamete membrane fusogen (HAP2) (3); Cell cycle organisation > germline development > gamete fusion > gamete fusion factor (DMP8-9) (1); Cell cycle organisation > germline development > gamete fusion > gamete adhesion factor (GEX2) (1); Cell cycle organisation > germline development > gamete fusion > gamete interaction factor (EC1) (3)
